# LAMTOR3
Organism: Homo sapiens
Evidence: text mining, prediction, high-throughput screens or automatic expansion of pathway diagrams; not curated as such by hand
Identifier: Q9UHA4
Protein name: Ragulator complex protein LAMTOR3

Text-mined or predicted regulation:
Transcription factors without a cited paper, each regulates transcription of LAMTOR3: CTCF [ARACNe-GTEx, PAZAR, DoRothEA confidence D]; ETS1, MITF [PAZAR, DoRothEA confidence D]